Inorganic Ion Transport and Metabolism in Acholeplasma palmae J233
Subsystem of EMBL GEMs Acholeplasma palmae J233, a genome-scale metabolic model of Acholeplasma palmae J233. It holds 23 reactions and 7 genes.
The model file names no subsystems; reactions are grouped by the subsystem or pathway that their identifiers have in BiGG, VMH, KEGG or MetaCyc, so a group may be only a fragment of its pathway.

1. Calcium / sodium antiporter (1:1) (CAt6pp)
   Calcium [cytosol] + Sodium [periplasm] <-> Sodium [cytosol] + Calcium [periplasm]
   Genes: WP_026661006.1

2. Chloride transport out via proton antiport (2:1) (periplasm) (CLt3_2pp)
   H+ [cytosol] + 2 Chloride [periplasm] -> 2 Chloride [cytosol] + H+ [periplasm]
   Genes: WP_084600776.1

3. Copper transport in via permease (no H+) (CU2tpp)
   Cu2+ [periplasm] -> Cu2+ [cytosol]
   Genes: WP_026658376.1

4. Fe-enterobactin transport via ABC system (periplasm) (FEENTERabcpp), EC 3.6.3.34
   ATP [cytosol] + H2O [cytosol] + Fe-enterobactin [periplasm] -> ADP [cytosol] + Fe-enterobactin [cytosol] + H+ [cytosol] + Phosphate [cytosol]

5. Fe-enterobactin reduction (Fe(III)-unloading) (FEENTERR1)
   FADH2 + 2 Fe-enterobactin -> 2 Enterochelin + FAD + 2 Fe2+ + 2 H+  (cytosol)

6. Glycosyl transferase (ENTERGLCT1)
   Enterochelin + UDPglucose -> H+ + UDP + Enterobactin monoglycosylated  (cytosol)

7. Glycosyl transferase (ENTERGLCT2)
   UDPglucose + Enterobactin monoglycosylated -> H+ + UDP + Salmochelin-S4  (cytosol)

8. Iron (Fe+2) transport out via proton antiport (periplasm) (FE2t3pp)
   Fe2+ [cytosol] + H+ [periplasm] -> H+ [cytosol] + Fe2+ [periplasm]
   Genes: WP_030003566.1

9. Iron (+2) transport in via permease (no H+) (FE2tpp)
   Fe2+ [periplasm] -> Fe2+ [cytosol]
   Genes: WP_026658376.1

10. Enterochelin transport (secretion periplasm) (FEENTERtex)
   Enterochelin [periplasm] + H+ [periplasm] -> H+ [cytosol] + Enterochelin [extracellular space]

11. Magnesium (Mg+2) ABC transporter (ubtake, periplasm) (MG2uabcpp), EC 3.6.3.2
   ATP [cytosol] + H2O [cytosol] + Magnesium [periplasm] -> ADP [cytosol] + H+ [cytosol] + Magnesium [cytosol] + Phosphate [cytosol]
   Genes: WP_026655414.1 or WP_026659528.1 or WP_030003874.1

12. Ammonia reversible transport (periplasm) (NH4tpp)
   Ammonium [periplasm] <-> Ammonium [cytosol]
   Genes: none (spontaneous)

13. Salmochelin S4 transport secretion periplasm (SALCHS4tex)
   H+ [periplasm] + Salmochelin-S4 [periplasm] -> H+ [cytosol] + Salmochelin-S4 [extracellular space]

14. Cadmium (Cd+2) transport out via proton antiport (periplasm) (CD2t3pp)
   Cadmium [cytosol] + H+ [periplasm] -> H+ [cytosol] + Cadmium [periplasm]
   Genes: WP_030003566.1

15. Cadmium (+2) transport in via permease (no H+) (CD2tpp)
   Cadmium [periplasm] -> Cadmium [cytosol]
   Genes: WP_026658376.1

16. Cobalt (Co+2) transport out via proton antiport (periplasm) (COBALT2t3pp)
   Co2+ [cytosol] + H+ [periplasm] -> H+ [cytosol] + Co2+ [periplasm]
   Genes: WP_030003566.1

17. Cobalt transport in via permease (no H+) (COBALT2tpp)
   Co2+ [periplasm] -> Co2+ [cytosol]
   Genes: WP_026658376.1

18. Manganese (Mn+2) transport out via proton antiport (periplasm) (MN2t3pp)
   Mn2+ [cytosol] + H+ [periplasm] -> H+ [cytosol] + Mn2+ [periplasm]
   Genes: WP_030003566.1

19. Manganese transport in via permease (no H+) (MN2tpp)
   Mn2+ [periplasm] -> Mn2+ [cytosol]
   Genes: WP_026658376.1

20. Nickle (Ni+2) transport out via proton antiport (periplasm) (NI2t3pp)
   Nickel [cytosol] + H+ [periplasm] -> H+ [cytosol] + Nickel [periplasm]
   Genes: WP_030003566.1

21. Nickel transport via ABC system (uptake, periplasm) (NI2uabcpp), EC 3.6.3.24
   ATP [cytosol] + H2O [cytosol] + Nickel [periplasm] -> ADP [cytosol] + H+ [cytosol] + Nickel [cytosol] + Phosphate [cytosol]
   Genes: WP_026655414.1

22. Zinc (Zn+2) transport out via proton antiport (periplasm) (ZN2t3pp)
   Zinc [cytosol] + H+ [periplasm] -> H+ [cytosol] + Zinc [periplasm]
   Genes: WP_030003566.1

23. Zinc transport in via permease (no H+) (ZN2tpp)
   Zinc [periplasm] -> Zinc [cytosol]
   Genes: WP_026658376.1